Purine nucleoside salvage in Methanohalophilus halophilus

Class: Purine metabolism. Proteins placed by automatic annotation (unreviewed entries).

Member: S-methyl-5'-thioinosine phosphorylase (EC 2.4.2.44). Genes: BHR79_09645 (A0A1L3Q584)
  S-methyl-5'-thioinosine + phosphate = 5-(methylsulfanyl)-alpha-D-ribose 1-phosphate + hypoxanthine [RHEA:30643]
